Gluconeogenesis in Dictyobacter alpinus

Class: Carbohydrate biosynthesis. Proteins placed by automatic annotation (unreviewed entries).

Member: glucose-6-phosphate isomerase (EC 5.3.1.9). Genes: pgi_2 (KDA_73070, A0A402BKD7)
  alpha-D-glucose 6-phosphate = beta-D-fructose 6-phosphate [RHEA:11816]
Member: triose-phosphate isomerase (EC 5.3.1.1). Genes: tpiA (KDA_19700, A0A402B561)
  D-glyceraldehyde 3-phosphate = dihydroxyacetone phosphate [RHEA:18585]
Member: phosphoenolpyruvate carboxykinase (ATP) (EC 4.1.1.49). Genes: pckA1 (KDA_41970, A0A402BBE3)
  oxaloacetate + ATP = phosphoenolpyruvate + ADP + CO2 [RHEA:18617]
